NAD(+) biosynthesis in Desulforamulus ferrireducens

Class: Cofactor biosynthesis. Proteins placed by automatic annotation (unreviewed entries).

Sub-pathway: iminoaspartate from L-aspartate (oxidase route)
Step 1 of 1: L-aspartate oxidase (EC 1.4.3.16). Genes: B0537_01640 (A0A1S6IT27)
  L-aspartate + O2 = iminosuccinate + H2O2 [RHEA:25876]

Sub-pathway: quinolinate from iminoaspartate
Step 1 of 1: quinolinate synthase (EC 2.5.1.72). Genes: nadA (B0537_01635, A0A1S6IT15)
  iminosuccinate + dihydroxyacetone phosphate = quinolinate + phosphate + 2 H2O + H(+) [RHEA:25888]

Sub-pathway: nicotinate D-ribonucleotide from quinolinate
Step 1 of 1: nicotinate-nucleotide diphosphorylase (carboxylating) (EC 2.4.2.19). Genes: B0537_01645 (A0A1S6IT12)
  nicotinate beta-D-ribonucleotide + CO2 + diphosphate = quinolinate + 5-phospho-alpha-D-ribose 1-diphosphate + 2 H(+) [RHEA:12733]

Sub-pathway: deamido-NAD(+) from nicotinate D-ribonucleotide
Step 1 of 1: nicotinate-nucleotide adenylyltransferase (EC 2.7.7.18). Genes: nadD (B0537_13105, A0A1S6IYS9)
  nicotinate beta-D-ribonucleotide + ATP + H(+) = deamido-NAD(+) + diphosphate [RHEA:22860]

Sub-pathway: NAD(+) from deamido-NAD(+) (L-Gln route)
Step 1 of 1: NAD(+) synthase (glutamine-hydrolyzing) (EC 6.3.5.1). Genes: nadE (B0537_07170, A0A1S6IVU0)
  deamido-NAD(+) + L-glutamine + ATP + H2O = L-glutamate + AMP + diphosphate + NAD(+) + H(+) [RHEA:24384]

Sub-pathway: NAD(+) from deamido-NAD(+) (ammonia route)
Step 1 of 1: NAD(+) synthase (EC 6.3.1.5). Genes: nadE (B0537_07880, A0A1S6IW70)
  deamido-NAD(+) + NH4(+) + ATP = AMP + diphosphate + NAD(+) + H(+) [RHEA:21188]
